Organism: Cutibacterium avidum ATCC 25577. Proteins placed by automatic annotation (unreviewed entries).

Sub-pathway: 5-aminolevulinate from L-glutamyl-tRNA(Glu)
Step 1 of 2: glutamyl-tRNA reductase (EC 1.2.1.70). Genes: hemA (HMPREF9153_1365, G4CXV8)
  (S)-4-amino-5-oxopentanoate + tRNA(Glu) + NADP(+) = L-glutamyl-tRNA(Glu) + NADPH + H(+) [RHEA:12344]
Step 2 of 2: glutamate-1-semialdehyde 2,1-aminomutase (EC 5.4.3.8). Genes: hemL (HMPREF9153_1359, G4CXV2)
  (S)-4-amino-5-oxopentanoate = 5-aminolevulinate [RHEA:14265]

Sub-pathway: coproporphyrinogen-III from 5-aminolevulinate
Step 1 of 4: porphobilinogen synthase (EC 4.2.1.24). Genes: hemB (HMPREF9153_1360, G4CXV3)
  2 5-aminolevulinate = porphobilinogen + 2 H2O + H(+) [RHEA:24064]
Step 3 of 4: uroporphyrinogen-III synthase (EC 4.2.1.75). Genes: hemD (HMPREF9153_1361, G4CXV4)
  hydroxymethylbilane = uroporphyrinogen III + H2O [RHEA:18965]
Step 4 of 4: uroporphyrinogen decarboxylase (EC 4.1.1.37). Genes: hemE (HMPREF9153_1364, G4CXV7)
  uroporphyrinogen III + 4 H(+) = coproporphyrinogen III + 4 CO2 [RHEA:19865]

Pathway: protoporphyrin-IX biosynthesis (porphyrin-containing compound metabolism) in Cutibacterium avidum ATCC 25577.
